A KEGG organism pathway
Organism: Advenella kashmirensis (Prokaryotes > Bacteria > Betaproteobacteria > Advenella)
The steps and any description are KEGG's general ones. This genome's genes are matched to them by orthology.

Reaction sequence 1 (genes listed for only part of it):
Step 1: GTP => Formamidopyrimidine nucleoside triphosphate. GTP + H2O <=> Formamidopyrimidine nucleoside triphosphate (R00428, EC 3.5.4.16). Catalysed by GTP cyclohydrolase IA: TKWG_15385.
Step 2: Formamidopyrimidine nucleoside triphosphate => 2,5-Diaminopyrimidine nucleoside triphosphate. Formamidopyrimidine nucleoside triphosphate + H2O <=> 2,5-Diaminopyrimidine nucleoside triphosphate + Formate (R05046, EC 3.5.4.16). Catalysed by GTP cyclohydrolase IA: TKWG_15385.
Step 3: 2,5-Diaminopyrimidine nucleoside triphosphate <=> 2,5-Diamino-6-(5'-triphosphoryl-3',4'-trihydroxy-2'-oxopentyl)-amino-4-oxopyrimidine (R05048, EC 3.5.4.16). Catalysed by GTP cyclohydrolase IA: TKWG_15385.
Step 4: 2,5-Diamino-6-(5'-triphosphoryl-3',4'-trihydroxy-2'-oxopentyl)-amino-4-oxopyrimidine => 7,8-Dihydroneopterin 3'-triphosphate. 7,8-Dihydroneopterin 3'-triphosphate + H2O <=> 2,5-Diamino-6-(5'-triphosphoryl-3',4'-trihydroxy-2'-oxopentyl)-amino-4-oxopyrimidine (R04639, EC 3.5.4.16). Catalysed by GTP cyclohydrolase IA: TKWG_15385.
Step 5: 7,8-Dihydroneopterin 3'-triphosphate => Dihydroneopterin phosphate. Reaction R04638. No gene is listed for this step.
Step 6: Dihydroneopterin phosphate => 7,8-Dihydroneopterin. Reaction R04621. No gene is listed for this step.
Step 7: 7,8-Dihydroneopterin => 6-(Hydroxymethyl)-7,8-dihydropterin. 7,8-Dihydroneopterin <=> Glycolaldehyde + 6-(Hydroxymethyl)-7,8-dihydropterin (R03504, EC 4.1.2.25). Catalysed by 7,8-dihydroneopterin aldolase/epimerase/oxygenase: TKWG_22845.
Step 8: 6-(Hydroxymethyl)-7,8-dihydropterin => 6-Hydroxymethyl-7,8-dihydropterin diphosphate. ATP + 6-(Hydroxymethyl)-7,8-dihydropterin <=> AMP + 6-Hydroxymethyl-7,8-dihydropterin diphosphate (R03503, EC 2.7.6.3). Catalysed by 2-amino-4-hydroxy-6-hydroxymethyldihydropteridine diphosphokinase: TKWG_08265.
Step 9: From the product of step 7: 6-(Hydroxymethyl)-7,8-dihydropterin => Dihydropteroate. 6-(Hydroxymethyl)-7,8-dihydropterin + 4-Aminobenzoate <=> Dihydropteroate + H2O (R03066, EC 2.5.1.15). Catalysed by dihydropteroate synthase: TKWG_08520.
Step 10: From the product of step 8: 6-Hydroxymethyl-7,8-dihydropterin diphosphate => Dihydropteroate. 6-Hydroxymethyl-7,8-dihydropterin diphosphate + 4-Aminobenzoate <=> Diphosphate + Dihydropteroate (R03067, EC 2.5.1.15). Catalysed by dihydropteroate synthase: TKWG_08520.
Step 11: Dihydropteroate => Dihydrofolate. ATP + Dihydropteroate + L-Glutamate <=> ADP + Orthophosphate + Dihydrofolate (R02237, EC 6.3.2.12, 6.3.2.17). Catalysed by dihydrofolate synthase / folylpolyglutamate synthase: TKWG_11525.
Step 12: Dihydrofolate <=> Tetrahydrofolate. Tetrahydrofolate + NAD+ <=> Dihydrofolate + NADH + H+ (R00936, EC 1.5.1.3). Catalysed by dihydrofolate reductase: TKWG_20480. Alternatively: Tetrahydrofolate + NADP+ <=> Dihydrofolate + NADPH + H+ (R00939, EC 1.5.1.3). Catalysed by dihydrofolate reductase: TKWG_20480.

Reaction sequence 2 (genes listed for only part of it):
Step 1: GTP => Formamidopyrimidine nucleoside triphosphate. Reaction R00428 (TKWG_15385), as in step 1 of reaction sequence 1.
Step 2: Formamidopyrimidine nucleoside triphosphate => 2,5-Diaminopyrimidine nucleoside triphosphate. Reaction R05046 (TKWG_15385), as in step 2 of reaction sequence 1.
Step 3: 2,5-Diaminopyrimidine nucleoside triphosphate => 2,5-Diamino-6-(5'-triphosphoryl-3',4'-trihydroxy-2'-oxopentyl)-amino-4-oxopyrimidine. Reaction R05048 (TKWG_15385), as in step 3 of reaction sequence 1.
Step 4: 2,5-Diamino-6-(5'-triphosphoryl-3',4'-trihydroxy-2'-oxopentyl)-amino-4-oxopyrimidine => 7,8-Dihydroneopterin 3'-triphosphate. Reaction R04639 (TKWG_15385), as in step 4 of reaction sequence 1.
Step 5: 7,8-Dihydroneopterin 3'-triphosphate => 6-Carboxy-5,6,7,8-tetrahydropterin. 7,8-Dihydroneopterin 3'-triphosphate + H2O <=> 6-Carboxy-5,6,7,8-tetrahydropterin + Acetaldehyde + Triphosphate (R09959, EC 4.1.2.50). Catalysed by 6-pyruvoyltetrahydropterin/6-carboxytetrahydropterin synthase: TKWG_16300.
Step 6: 6-Carboxy-5,6,7,8-tetrahydropterin => 7-Carboxy-7-carbaguanine. Reaction R10002. No gene is listed for this step.
Step 7: 7-Carboxy-7-carbaguanine => 7-Cyano-7-carbaguanine. 2 ATP + Ammonia + 7-Carboxy-7-carbaguanine <=> 2 AMP + 2 Diphosphate + 7-Cyano-7-carbaguanine (R09978, EC 6.3.4.20). Catalysed by 7-cyano-7-deazaguanine synthase: TKWG_22295.
Step 8: 7-Cyano-7-carbaguanine => 7-Aminomethyl-7-carbaguanine. 7-Aminomethyl-7-carbaguanine + 2 NADP+ <=> 7-Cyano-7-carbaguanine + 2 NADPH + 2 H+ (R07605, EC 1.7.1.13). Catalysed by 7-cyano-7-deazaguanine reductase: queF (TKWG_22855).

Reaction sequence 3 (genes listed for only part of it):
Step 1: GTP => (8S)-3',8-Cyclo-7,8-dihydroguanosine 5'-triphosphate. GTP + S-Adenosyl-L-methionine + Reduced acceptor <=> (8S)-3',8-Cyclo-7,8-dihydroguanosine 5'-triphosphate + 5'-Deoxyadenosine + L-Methionine + Acceptor (R09394, EC 4.1.99.22). Catalysed by GTP 3',8-cyclase: moaA (TKWG_06850).
Step 2: (8S)-3',8-Cyclo-7,8-dihydroguanosine 5'-triphosphate => Precursor Z. (8S)-3',8-Cyclo-7,8-dihydroguanosine 5'-triphosphate + H2O <=> Precursor Z + Diphosphate (R11372, EC 4.6.1.17). Catalysed by cyclic pyranopterin monophosphate synthase: TKWG_06890.
Step 3: Precursor Z => Molybdopterin. Precursor Z + 2 Thiocarboxy-[sulfur-carrier protein] <=> Molybdopterin + 2 Sulfur-carrier protein (R09395, EC 2.8.1.12). Catalysed by molybdopterin synthase catalytic subunit: TKWG_06880.
Step 4: Molybdopterin => Adenylated molybdopterin. ATP + Molybdopterin <=> Diphosphate + Adenylated molybdopterin (R09726, EC 2.7.7.75). Catalysed by molybdopterin adenylyltransferase: TKWG_06875; molybdopterin adenylyltransferase: mogA (TKWG_07260).
Step 5: Adenylated molybdopterin => Molybdoenzyme molybdenum cofactor. Reaction R09735. No gene is listed for this step.

Further reactions:
  GTP => 2,5-Diamino-6-(5-phospho-D-ribosylamino)pyrimidin-4(3H)-one. GTP + 4 H2O <=> Formate + 2,5-Diamino-6-(5-phospho-D-ribosylamino)pyrimidin-4(3H)-one + 2 Orthophosphate (R00425, EC 3.5.4.25). Catalysed by 3,4-dihydroxy 2-butanone 4-phosphate synthase / GTP cyclohydrolase II: TKWG_20160.
  7,8-Dihydroneopterin 3'-triphosphate => 6-Pyruvoyltetrahydropterin. 7,8-Dihydroneopterin 3'-triphosphate <=> 6-Pyruvoyltetrahydropterin + Triphosphate (R04286, EC 4.2.3.12). Catalysed by 6-pyruvoyltetrahydropterin/6-carboxytetrahydropterin synthase: TKWG_16300.
  7,8-Dihydroneopterin => 7,8-Dihydroxanthopterin. 7,8-Dihydroneopterin + Oxygen <=> 7,8-Dihydroxanthopterin + Formate + Glycolaldehyde (R11037, EC 1.13.11.81). Catalysed by 7,8-dihydroneopterin aldolase/epimerase/oxygenase: TKWG_22845.
  7,8-Dihydroneopterin <=> 7,8-Dihydromonapterin (R11073, EC 5.1.99.8). Catalysed by 7,8-dihydroneopterin aldolase/epimerase/oxygenase: TKWG_22845.
  Dihydrofolate <=> Folate. Dihydrofolate + NAD+ <=> Folate + NADH + H+ (R02235, EC 1.5.1.3). Catalysed by dihydrofolate reductase: TKWG_20480.
  Folate => Tetrahydrofolate. Tetrahydrofolate + 2 NAD+ <=> Folate + 2 NADH + 2 H+ (R00937, EC 1.5.1.3). Catalysed by dihydrofolate reductase: TKWG_20480.
  Tetrahydrofolate <=> THF-L-glutamate. ATP + Tetrahydrofolate + L-Glutamate <=> ADP + Orthophosphate + THF-L-glutamate (R00942, EC 6.3.2.17). Catalysed by dihydrofolate synthase / folylpolyglutamate synthase: TKWG_11525.
  Folate => Tetrahydrofolate. Tetrahydrofolate + 2 NADP+ <=> Folate + 2 NADPH + 2 H+ (R00940, EC 1.5.1.3). Catalysed by dihydrofolate reductase: TKWG_20480.
  Dihydrofolate <=> Folate. Dihydrofolate + NADP+ <=> Folate + NADPH + H+ (R02236, EC 1.5.1.3). Catalysed by dihydrofolate reductase: TKWG_20480.
  Tetrahydrobiopterin => 4a-Hydroxytetrahydrobiopterin. L-Phenylalanine + Tetrahydrobiopterin + Oxygen <=> L-Tyrosine + 4a-Hydroxytetrahydrobiopterin (R07211, EC 1.14.16.1). Catalysed by phenylalanine-4-hydroxylase: phhA (TKWG_18190).
  4a-Hydroxytetrahydrobiopterin => Dihydrobiopterin. 4a-Hydroxytetrahydrobiopterin <=> Dihydrobiopterin + H2O (R04734, EC 4.2.1.96). Catalysed by 4a-hydroxytetrahydrobiopterin dehydratase: TKWG_18195.
  7,8-Dihydrobiopterin => Tetrahydrobiopterin. Tetrahydrobiopterin + NADP+ <=> 7,8-Dihydrobiopterin + NADPH + H+ (R11765, EC 1.5.1.3). Catalysed by dihydrofolate reductase: TKWG_20480.
  Molybdoenzyme molybdenum cofactor => Guanylyl molybdenum cofactor. Molybdoenzyme molybdenum cofactor + GTP <=> Guanylyl molybdenum cofactor + Diphosphate (R11581, EC 2.7.7.77). Catalysed by molybdenum cofactor guanylyltransferase: TKWG_06855.
  Molybdoenzyme molybdenum cofactor => Cytidylyl molybdenum cofactor. Molybdoenzyme molybdenum cofactor + CTP <=> Cytidylyl molybdenum cofactor + Diphosphate (R11582, EC 2.7.7.76). Catalysed by molybdenum cofactor cytidylyltransferase: TKWG_01345.
  Chorismate => 4-Amino-4-deoxychorismate. Chorismate + L-Glutamine <=> 4-Amino-4-deoxychorismate + L-Glutamate (R01716, EC 2.6.1.85). Catalysed by para-aminobenzoate synthetase / 4-amino-4-deoxychorismate lyase: TKWG_19155.
  4-Amino-4-deoxychorismate => 4-Aminobenzoate. 4-Amino-4-deoxychorismate <=> 4-Aminobenzoate + Pyruvate (R05553, EC 4.1.3.38). Catalysed by para-aminobenzoate synthetase / 4-amino-4-deoxychorismate lyase: TKWG_19155.
  THF-polyglutamate <=> THF-polyglutamate. ATP + THF-polyglutamate(n) + L-Glutamate <=> ADP + Orthophosphate + THF-polyglutamate(n+1) (R04241, EC 6.3.2.17). Catalysed by dihydrofolate synthase / folylpolyglutamate synthase: TKWG_11525.

This pathway is Folate biosynthesis - Advenella kashmirensis.
KEGG pathway aka00790
Class: Metabolism > Metabolism of cofactors and vitamins
